Organism: Cardamine hirsuta
Source: MapMan bin assignment (PLAZA 5.0)

Genes assigned to this bin (1):
- CARHR243030

MapMan bin: Protein biosynthesis > organelle machinery > plastidial ribosome > plastidial ribosome-associated proteins > ribosome biogenesis factor (RBF1)
Identifier: 17.7.2.3.6
Parent bin: Protein biosynthesis > organelle machinery > plastidial ribosome > plastidial ribosome-associated proteins
